MapMan bin: protein > degradation > ubiquitin > E1;protein
Species: Chlamydomonas reinhardtii
Database: MapMan bin assignment (MapMan 3, JGI v5.5)
Parent bin: protein > degradation > ubiquitin
Child terms with annotated genes: protein > degradation > ubiquitin > E1;protein > postranslational modification (1)

protein > degradation > ubiquitin > E1;protein > postranslational modification (1):
CHLRE_12g513600v5
